Organism: Phreatobacter stygius. Proteins placed by automatic annotation (unreviewed entries).

Sub-pathway: D-glyceraldehyde 3-phosphate and glycerone phosphate from D-glucose
Step 2 of 4: glucose-6-phosphate isomerase (EC 5.3.1.9). Genes: pgi (E8M01_16685, A0A4D7BCD9)
  alpha-D-glucose 6-phosphate = beta-D-fructose 6-phosphate [RHEA:11816]
Step 4 of 4: fructose-bisphosphate aldolase (EC 4.1.2.13). Genes: E8M01_22030 (A0A4D7BFN6)
  beta-D-fructose 1,6-bisphosphate = D-glyceraldehyde 3-phosphate + dihydroxyacetone phosphate [RHEA:14729]

Sub-pathway: D-glyceraldehyde 3-phosphate from glycerone phosphate
Step 1 of 1: triose-phosphate isomerase (EC 5.3.1.1). Genes: tpiA (E8M01_32885, A0A4D7BFG3)
  D-glyceraldehyde 3-phosphate = dihydroxyacetone phosphate [RHEA:18585]

Sub-pathway: pyruvate from D-glyceraldehyde 3-phosphate
Step 2 of 5: phosphoglycerate kinase (EC 2.7.2.3). Genes: pgk (E8M01_22025, A0A4D7BB38)
  (2R)-3-phosphoglycerate + ATP = (2R)-3-phospho-glyceroyl phosphate + ADP [RHEA:14801]
Step 3 of 5: phosphoglycerate mutase (2,3-diphosphoglycerate-dependent) (EC 5.4.2.11); phosphoglycerate mutase (2,3-diphosphoglycerate-independent) (EC 5.4.2.12). Genes: gpmA (E8M01_08705, A0A4D7AZX1)
  (2R)-2-phosphoglycerate = (2R)-3-phosphoglycerate [RHEA:15901]
Step 4 of 5: phosphopyruvate hydratase (EC 4.2.1.11). Genes: eno (E8M01_30690, A0A4D7BBT4)
  (2R)-2-phosphoglycerate = phosphoenolpyruvate + H2O [RHEA:10164]
Step 5 of 5: pyruvate kinase (EC 2.7.1.40). Genes: pyk (E8M01_04405, A0A4D7AX93), pyk (E8M01_11825, A0A4D7AXK4)
  pyruvate + ATP = phosphoenolpyruvate + ADP + H(+) [RHEA:18157]

Pathway: glycolysis (carbohydrate degradation) in Phreatobacter stygius.
